MapMan bin: Amino acid metabolism > degradation > methionine
Species: Dioscorea dumetorum
Database: MapMan bin assignment (PLAZA 5.0)
Identifier: 4.2.9
Parent bin: Amino acid metabolism > degradation
Child terms with annotated genes: Amino acid metabolism > degradation > methionine > methionine gamma-lyase (2)

Amino acid metabolism > degradation > methionine > methionine gamma-lyase (2):
- DDU102G0214
- DDU053G0012
